# Oxidative phosphorylation - Thalassovivens spotae
KEGG pathway tspo00190
Organism: Thalassovivens spotae (Prokaryotes > Bacteria > Alphaproteobacteria > Thalassovivens)
Derived from the reference map by orthology, which does not show that the pathway is active here.
Only part of this genome's gene assignments is listed here.
Class: Metabolism > Energy metabolism

## Reactions
- Ubiquinone + NADH + H+ => Ubiquinol + NAD+. Ubiquinone + NADH + H+ + 4 H+ <=> Ubiquinol + NAD+ + 4 H+ (R11945, EC 7.1.1.2). Catalysed by NADH-quinone oxidoreductase subunit F: nuoF (UM181_15605); NADH-quinone oxidoreductase subunit H: nuoH (UM181_15590); NADH-quinone oxidoreductase subunit I: nuoI (UM181_15585); NADH-quinone oxidoreductase subunit J: UM181_15580; NADH-quinone oxidoreductase subunit K: nuoK (UM181_15575); NADH-quinone oxidoreductase subunit L: nuoL (UM181_15570).

## Other genes on the map
- petB (UM181_06045): ubiquinol-cytochrome c reductase cytochrome b subunit [K00412]
- atpA (UM181_08225): F-type H+/Na+-transporting ATPase subunit alpha [K02111; EC 7.1.2.2, 7.2.2.1]
- atpD (UM181_08235): F-type H+/Na+-transporting ATPase subunit beta [K02112; EC 7.1.2.2, 7.2.2.1]
- ppk2 (UM181_07850): polyphosphate kinase [K22468; EC 2.7.4.34]

## Modules complete in this genome
- Cytochrome bc1 complex respiratory unit (M00151)
